Hexose metabolism in Perkinsus chesapeaki

Class: Carbohydrate metabolism. Proteins placed by automatic annotation (unreviewed entries).

Member: aldose 1-epimerase (EC 5.1.3.3). Genes: FOL47_011352 (A0A7J6KYD4)
  alpha-D-glucose = beta-D-glucose [RHEA:10264]
